ntng2a
Organism: Danio rerio

Receptors in cell-cell communication lists:
lrrc4.2: listed by ConnectomeDB2025; inferred from the human pair; PMID 17973922